A KEGG organism pathway
Organism: Oratosquilla oratoria (Japanese mantis shrimp) (Eukaryotes > Animals > other Arthropods > Crustaceans)
The steps and any description are KEGG's general ones. This genome's genes are matched to them by orthology.
Only part of this genome's gene assignments is listed here.

Genes
- Dg (143025471): dystroglycan 1 [K06265]
- 143019606: macrophage mannose receptor 1-like [K06563]
- zip (143026500): myosin heavy chain 9/10/11/14 [K10352]

Name of this pathway: Virion - Lassa virus and SFTS virus - Oratosquilla oratoria (Japanese mantis shrimp)
KEGG pathway oot03273
Class: Genetic Information Processing > Information processing in viruses
